DTDP-L-rhamnose biosynthesis in Roseococcus suduntuyensis

Class: Carbohydrate biosynthesis. Proteins placed by automatic annotation (unreviewed entries).

Member: dTDP-4-dehydrorhamnose 3,5-epimerase (EC 5.1.3.13). Genes: GGQ83_003982 (A0A840AK52)
  dTDP-4-dehydro-6-deoxy-alpha-D-glucose = dTDP-4-dehydro-beta-L-rhamnose [RHEA:16969]
Member: dTDP-4-dehydrorhamnose reductase (EC 1.1.1.133). Genes: GGQ83_003981 (A0A840AIP6), GGQ83_003700 (A0A840AJD3)
  dTDP-beta-L-rhamnose + NADP(+) = dTDP-4-dehydro-beta-L-rhamnose + NADPH + H(+) [RHEA:21796]
